Pyrimidine degradation in Thermochromatium tepidum ATCC 43061

Genome GCF_009664085.1 (Gammaproteobacteria); 2 of 7 orthologous groups present.

- PncA, Ureidoacrylate amidohydrolase (COG1335; EC 3.5.1.110): E6P07_RS00820 (WP_153973862.1, 193 aa)
- RidA, Enamine deaminase RidA (COG0251; EC 3.5.99.10): E6P07_RS01870 (WP_153974035.1, 127 aa)
Not found in this genome: SsuD (COG2141), NfnB (COG0778), YdfG (COG4221), RutF (COG1853), UraA (COG2233)
